External stimuli response > carbon dioxide > sensing and signalling > bicarbonate signal transducer (RHC1)
Carica papaya, MapMan bin assignment (PLAZA 5.0)

Identifier: 26.2.1.1
Parent bin: External stimuli response > carbon dioxide > sensing and signalling

Genes assigned to this bin (1):
- Cpa.g.sc29.67
